Organism: Erythrobacter litoralis HTCC2594, genome GCF_000013005.1 (Alphaproteobacteria); 4 of 4 orthologous groups of one pathway present.

- SerA, Phosphoglycerate dehydrogenase (COG0111; EC 1.1.1.95): EL2594_RS01945 (WP_011413362.1, 527 aa), EL2594_RS08580 (WP_011414656.1, 312 aa)
  (2R)-3-phosphoglycerate + NAD(+) = 3-phosphooxypyruvate + NADH + H(+)
- SerC, Phosphoserine aminotransferase (COG1932; EC 2.6.1.52): EL2594_RS01940 (WP_011413359.1, 389 aa)
  (1) O-phospho-L-serine + 2-oxoglutarate = 3-phosphooxypyruvate + L-glutamate. (2) 4-(phosphooxy)-L-threonine + 2-oxoglutarate = (R)-3-hydroxy-2-oxo-4-phosphooxybutanoate + L-glutamate
- SerB, Phosphoserine phosphatase (COG0560; EC 3.1.3.3): EL2594_RS05470 (WP_011414033.1, 291 aa)
  (1) O-phospho-L-serine + H2O = L-serine + phosphate. (2) O-phospho-D-serine + H2O = D-serine + phosphate
- GlyA, Glycine/serine hydroxymethyltransferase (COG0112; EC 2.1.2.1): EL2594_RS05595 (WP_196793232.1, 423 aa)
  (6R)-5,10-methylene-5,6,7,8-tetrahydrofolate + glycine + H2O = (6S)-5,6,7,8-tetrahydrofolate + L-serine

Pathway or system: Serine biosynthesis.
